Organism: Lolium perenne
Source: MapMan bin assignment (PLAZA 5.0)

Genes assigned to this bin (1):
- V3.Lp_chr1_0G13784

MapMan bin: External stimuli response > light > red/far red light > substrate adaptor of  phytochrome signalling SCF ubiquitin ligase (EID1)
Identifier: 26.1.1.4
Parent bin: External stimuli response > light > red/far red light
